Pentose phosphate pathway in Sclerurus mexicanus

Class: Carbohydrate degradation. Proteins placed by automatic annotation (unreviewed entries).

Sub-pathway: D-ribose 5-phosphate from D-ribulose 5-phosphate (non-oxidative stage)
Step 1 of 1: ribose-5-phosphate isomerase (EC 5.3.1.6). Genes: Rpia (SCLMEX_R11156, A0A7K8WEP1)
  aldehydo-D-ribose 5-phosphate = D-ribulose 5-phosphate [RHEA:14657]

Sub-pathway: D-glyceraldehyde 3-phosphate and beta-D-fructose 6-phosphate from D-ribose 5-phosphate and D-xylulose 5-phosphate (non-oxidative stage)
Step 2 of 3: transaldolase (EC 2.2.1.2). Genes: Taldo1 (SCLMEX_R10625, A0A7K8WM90)
  D-sedoheptulose 7-phosphate + D-glyceraldehyde 3-phosphate = D-erythrose 4-phosphate + beta-D-fructose 6-phosphate [RHEA:17053]

Sub-pathway: D-ribulose 5-phosphate from D-glucose 6-phosphate (oxidative stage)
Step 2 of 3: 6-phosphogluconolactonase (EC 3.1.1.31); glucose-6-phosphate dehydrogenase (NADP(+)) (EC 1.1.1.49); glucose-6-phosphate dehydrogenase [NAD(P)(+)] (EC 1.1.1.363); glucose 1-dehydrogenase [NAD(P)(+)] (EC 1.1.1.47). Genes: H6pd (SCLMEX_R00745, A0A7K8WHI5)
  6-phospho-D-glucono-1,5-lactone + H2O = 6-phospho-D-gluconate + H(+) [RHEA:12556]
  D-glucose 6-phosphate + NADP(+) = 6-phospho-D-glucono-1,5-lactone + NADPH + H(+) [RHEA:15841]
  D-glucose 6-phosphate + NAD(+) = 6-phospho-D-glucono-1,5-lactone + NADH + H(+) [RHEA:38215]
  2-deoxy-D-glucose 6-phosphate + NAD(+) = 2-deoxy-6-phospho-D-glucono-1,5-lactone + NADH + H(+) [RHEA:62064]
  D-galactose 6-phosphate + NAD(+) = 6-phospho-D-galactono-1,5-lactone + NADH + H(+) [RHEA:62076]
  2-deoxy-D-glucose 6-phosphate + NADP(+) = 2-deoxy-6-phospho-D-glucono-1,5-lactone + NADPH + H(+) [RHEA:62068]
  D-glucose + NADP(+) = D-glucono-1,5-lactone + NADPH + H(+) [RHEA:14405]
  D-glucose 6-sulfate + NADP(+) = 6-sulfo-D-glucono-1,5-lactone + NADPH + H(+) [RHEA:62080]
  D-galactose 6-phosphate + NADP(+) = 6-phospho-D-galactono-1,5-lactone + NADPH + H(+) [RHEA:62072]
  D-glucose + NAD(+) = D-glucono-1,5-lactone + NADH + H(+) [RHEA:14293]
  D-glucosamine 6-phosphate + NADP(+) = 2-amino-2-deoxy-6-phospho-D-glucono-1,5-lactone + NADPH + 2 H(+) [RHEA:62088]
Step 3 of 3: phosphogluconate dehydrogenase (NADP(+)-dependent, decarboxylating) (EC 1.1.1.44). Genes: Pgd (SCLMEX_R09620, A0A7K8VXI0)
  6-phospho-D-gluconate + NADP(+) = D-ribulose 5-phosphate + CO2 + NADPH [RHEA:10116]
